# Protein modification > phosphorylation > TKL protein kinase superfamily > protein kinase (RKF3)

Organism: Vaccinium macrocarpon
Source: MapMan bin assignment (PLAZA 5.0)

Genes assigned to this bin (1):
- vmacro19884

Identifier: 18.4.1.23
Parent bin: Protein modification > phosphorylation > TKL protein kinase superfamily
